A KEGG organism pathway
Organism: Pseudomonas syringae pv. tomato DC3000 (Prokaryotes > Bacteria > other Gammaproteobacteria > Pseudomonas)
The steps and any description are KEGG's general ones. This genome's genes are matched to them by orthology.

Reactions
p-Tolualdehyde => Toluate. p-Tolualdehyde + NADP+ + H2O <=> Toluate + NADPH + H+ (R05289, EC 1.2.1.28). Catalysed by benzaldehyde dehydrogenase (NAD): xylcC (PSPTO_2950).
2-Methylbenzaldehyde => o-Toluate. 2-Methylbenzaldehyde + NADP+ + H2O <=> o-Toluate + NADPH + H+ (R05663, EC 1.2.1.28). Catalysed by benzaldehyde dehydrogenase (NAD): xylcC.
3-Methylbenzaldehyde => m-Methylbenzoate. 3-Methylbenzaldehyde + NADP+ + H2O <=> m-Methylbenzoate + NADPH + H+ (R05664, EC 1.2.1.28). Catalysed by benzaldehyde dehydrogenase (NAD): xylcC.
2-Hydroxy-5-methyl-cis,cis-muconate <=> 2-Oxo-5-methyl-cis-muconate (R05389, EC 5.3.2.6). Catalysed by 4-oxalocrotonate tautomerase: PSPTO_4257.

Name of this pathway: Xylene degradation - Pseudomonas syringae pv. tomato DC3000
KEGG pathway pst00622
Class: Metabolism > Xenobiotics biodegradation and metabolism
